A KEGG organism pathway
Organism: Marasmius oreades (fairy-ring mushroom) (Eukaryotes > Fungi > Basidiomycetes > Agaricomycetes)
Derived from the reference map by orthology, which does not show that the pathway is active here.

Interactions and regulation (reference wiring, genes placed by orthology)
Key: -> activation, -| inhibition, => induced expression, =| repressed expression, --- binding, -+- dissociation, ..> indirect effect, -/- lost interaction, ... state change.
Sirolimus (JAN/USAN/INN) is linked to E1B28_007677 (relation type not given)
E1B28_007677 -> the complex of E1B28_000534 + E1B28_001498/E1B28_005009

Genes
E1B28_007677 (66076753): uncharacterized protein [K07203; EC 2.7.11.1]
E1B28_000534 (66069610): uncharacterized protein [K11088]
E1B28_001498 (66070574): uncharacterized protein [K11644]
E1B28_005009 (66074085): uncharacterized protein [K11644]
E1B28_008800 (66077876): uncharacterized protein [K08955; EC 3.4.24.-]
E1B28_012266 (66081341): uncharacterized protein [K02677; EC 2.7.11.13]

Name of this pathway: Mitophagy - yeast - Marasmius oreades (fairy-ring mushroom)
KEGG pathway more04139
Class: Cellular Processes > Transport and catabolism
